CDP-diacylglycerol biosynthesis in Pontixanthobacter rizhaonensis

Class: Phospholipid metabolism. Proteins placed by automatic annotation (unreviewed entries).

Sub-pathway: CDP-diacylglycerol from sn-glycerol 3-phosphate
Step 3 of 3: phosphatidate cytidylyltransferase (EC 2.7.7.41). Genes: HKD42_03240 (A0A848QJX2)
  a 1,2-diacyl-sn-glycero-3-phosphate + CTP + H(+) = a CDP-1,2-diacyl-sn-glycerol + diphosphate [RHEA:16229]
